Organism: Pan troglodytes

Ligands in cell-cell communication lists:
- LGALS1: listed by ConnectomeDB2025; inferred from the human pair; PMID 24752896
- MYL12A: listed by ConnectomeDB2025; inferred from the human pair; PMID 28783682
- MYL12B: listed by ConnectomeDB2025; inferred from the human pair; PMID 28783682
- MYL9: listed by ConnectomeDB2025; inferred from the human pair; PMID 28783682
- S100A8: listed by ConnectomeDB2025; inferred from the human pair; PMID 26296369
- S100A9: listed by ConnectomeDB2025; inferred from the human pair; PMID 26296369

Receptor: CD69